DNA replication in Candidatus Mesenet longicola

Class: Genetic information processing. Proteins placed by automatic annotation (unreviewed entries).

Member: ribonucleoside-diphosphate reductase (EC 1.17.4.1). Genes: sL5_07750 (A0A8J3HV14), sL5_07350 (A0A8J3MQN5)
  a 2'-deoxyribonucleoside 5'-diphosphate + [thioredoxin]-disulfide + H2O = a ribonucleoside 5'-diphosphate + [thioredoxin]-dithiol [RHEA:23252]
